Organism: Lupinus albus
Source: MapMan bin assignment (PLAZA 5.0)

Genes assigned to this bin (1):
- Lalb_Chr06g0163931

MapMan bin: Coenzyme metabolism > FMN/FAD biosynthesis > FAD synthetase (RibF)
Identifier: 7.10.11
Parent bin: Coenzyme metabolism > FMN/FAD biosynthesis
